One subsystem of 1476577.3 (emmamglass/ProbioticsAndWomensHealth), a genome-scale metabolic model of Nanosynbacter lyticus: 4 reactions and 4 genes.
The model file names no subsystems; reactions are grouped by the subsystem or pathway that their identifiers have in BiGG, VMH, KEGG or MetaCyc, so a group may be only a fragment of its pathway.
The model names genes by KEGG entries, such as fpl:Ferp_2172. These are probably homologs, not this organism's own genes.

1. L-glutamate:coenzyme gamma-F420-2 (ADP-forming), EC 6.3.2.32
   L-Glutamate + Coenzyme F420 + ATP => 5-O-({[(2S)-1-{[(1S)-1-carboxylato-4-{[(1S)-1-carboxylato-4-{[(1S)-1,3-dicarboxylatopropyl]amino}-4-oxobutyl]amino}-4-oxobutyl]amino}-1-oxopropan-2-yl]oxy}phosphinato)-1-deoxy-1-(8-hydroxy-2,4-dioxo-2H-pyrimido[4,5-b]quinolin-3-id-10(4H)-yl)-D-ribitol + ADP + Phosphate + H+  (cytosol)
   Genes: fpl:Ferp_2172

2. 5,10-methylenetetrahydromethanopterin:glycine hydroxymethyltransferase, EC 2.1.2.-, 2.1.2.1
   H4MPT + L-Serine <=> 5,10-Methylenetetrahydromethanopterin + H2O + Glycine  (cytosol)
   Genes: sox:TM7x_02970

3. Fructose-Bisphosphate Aldolase, Putative, EC 4.1.2.13
   Glycerone-phosphate + Glyceraldehyde3-phosphate <=> D-fructose-1,6-bisphosphate  (cytosol)
   Genes: sbe:RAAC3_TM7C01G0862

4. (2S)-Lactyl-2-Diphospho-5'-Guanosine:7,8-Didemethyl-8-Hydroxy-5-Deazariboflavin Lactylphosphotransferase, EC 2.7.8.28
   7,8-didemethyl-8-hydroxy-5-deazariboflavin + lactyl-(2)-diphospho-(5')-guanosine => 10-[(2S,3S,4R)-5-{[(1S)-1-carboxylatoethyl phosphonato]oxy}-2,3,4-trihydroxypentyl]-8-hydroxy- 2,4-dioxo-2H,3H,4H,10H-pyrimido[4,5-b]quinolin-3-ide + H+ + GMP  (cytosol)
   Genes: nue:C5F50_04635

Subsystem: Methane metabolism